Phenylacetate degradation in Providencia heimbachae ATCC 35613

Class: Aromatic compound metabolism. Proteins placed by automatic annotation (unreviewed entries).

Member: phenylacetate--CoA ligase (EC 6.2.1.30). Genes: M998_2355 (A0A1B7JS30)
  2-phenylacetate + ATP + CoA = phenylacetyl-CoA + AMP + diphosphate [RHEA:20956]
